A KEGG organism pathway
Organism: Pandoraea sputorum (Prokaryotes > Bacteria > Betaproteobacteria > Pandoraea)
The steps and any description are KEGG's general ones. This genome's genes are matched to them by orthology.
Only part of this genome's gene assignments is listed here.

[Reactions]
3-[(3aS,4S,5R,7aS)-5-Hydroxy-7a-methyl-1-oxooctahydro-1H-inden-4-yl]-3-oxopropanoyl-CoA => Acetyl-CoA + (3aS,4S,5R,7aS)-5-Hydroxy-7a-methyl-1-oxooctahydro-1H-indene-4-carboxyl-CoA. 3-[(3aS,4S,5R,7aS)-5-Hydroxy-7a-methyl-1-oxooctahydro-1H-inden-4-yl]-3-oxopropanoyl-CoA + CoA <=> (3aS,4S,5R,7aS)-5-Hydroxy-7a-methyl-1-oxooctahydro-1H-indene-4-carboxyl-CoA + Acetyl-CoA (R13479, EC 2.3.1.16). Catalysed by acetyl-CoA acyltransferase: NA29_08720.
9-Carboxy-6-methyl-3,7-dioxononanoyl-CoA => Acetyl-CoA + 7-Carboxy-4-methyl-5-oxoheptanoyl-CoA. 9-Carboxy-6-methyl-3,7-dioxononanoyl-CoA + CoA <=> 7-Carboxy-4-methyl-5-oxoheptanoyl-CoA + Acetyl-CoA (R13483, EC 2.3.1.16). Catalysed by acetyl-CoA acyltransferase: NA29_08720.
(25R)-3-Oxocholest-4-en-26-oyl-CoA <=> (25S)-3-Oxocholest-4-en-26-oyl-CoA (R13462, EC 5.1.99.4). Catalysed by alpha-methylacyl-CoA racemase: NA29_19740.
3,24-Dioxocholest-4-en-26-oyl-CoA => Propanoyl-CoA + 3-Oxochol-4-en-24-oyl-CoA. 3,24-Dioxocholest-4-en-26-oyl-CoA + CoA <=> 3-Oxochol-4-en-24-oyl-CoA + Propanoyl-CoA (R13467, EC 2.3.1.16). Catalysed by acetyl-CoA acyltransferase: NA29_08720.
3,22-Dioxochol-4-en-24-oyl-CoA => Acetyl-CoA + 3-Oxopregnene-20-carboxyl-CoA. 3,22-Dioxochol-4-en-24-oyl-CoA + CoA <=> 3-Oxopregnene-20-carboxyl-CoA + Acetyl-CoA (R13471, EC 2.3.1.16). Catalysed by acetyl-CoA acyltransferase: NA29_08720.

Name of this pathway: Steroid degradation - Pandoraea sputorum
KEGG pathway pspu00984
Class: Metabolism > Xenobiotics biodegradation and metabolism
